Organism: Cerasibacillus quisquiliarum. Proteins placed by automatic annotation (unreviewed entries).

Sub-pathway: D-ribose 5-phosphate from beta-D-ribopyranose
Step 2 of 2: ribokinase (EC 2.7.1.15). Genes: rbsK (CQU01_02640, A0A511UTV0)
  D-ribose + ATP = D-ribose 5-phosphate + ADP + H(+) [RHEA:13697]

Pathway: D-ribose degradation (carbohydrate metabolism) in Cerasibacillus quisquiliarum.
